One subsystem of Path2Models BMID000000140511, a genome-scale metabolic model of Taeniopygia guttata: 41 reactions and 75 genes.
The model assigns no subsystems; reactions are grouped by the KEGG pathway of their KEGG reaction, so a group may be only a fragment of its pathway. Arrows are two-way because the pipeline did not curate directions.

1. Acyl-CoA:glycerone-phosphate O-acyltransferase, EC 2.3.1.42
   CoA + 1-acylglycerone 3-phosphate <=> acyl-CoA + glycerone phosphate  (intracellular)
   Genes: GNPAT

2. acyl-CoA:1-acyl-sn-glycerol-3-phosphate 2-O-acyltransferase, EC 2.3.1.51
   a 1,2-diacylglycerol-3-phosphate + CoA <=> 1-acyl-sn-glycerol 3-phosphate + acyl-CoA  (intracellular)
   Genes: MBOAT2 or 100225268 or AGPAT4 or AGPAT2 or MBOAT1 or AGPAT3

3. acyl-CoA:sn-glycerol-3-phosphate 1-O-acyltransferase, EC 2.3.1.15
   CoA + 1-acyl-sn-glycerol 3-phosphate <=> acyl-CoA + sn-glycerol 3-phosphate(2-)  (intracellular)
   Genes: GPAT4 or GPAM

4. Acyl-CoA:1-acyl-sn-glycero-3-phosphocholine O-acyltransferase, EC 2.3.1.23, 2.3.1.51
   a 1,2-diacyl-sn-glycero-3-phosphocholine + CoA <=> acyl-CoA + 1-acylglycerophosphocholine  (intracellular)
   Genes: LPCAT2 or LPCAT1 or LPCAT3 or LPCAT3

5. Phosphatidylcholine 2-acylhydrolase, EC 3.1.1.4
   H(+) + fatty acid anion + 1-acylglycerophosphocholine <=> H(+) + a 1,2-diacyl-sn-glycero-3-phosphocholine + H2O  (intracellular)
   Genes: PLA2G4A or LOC100218133 or LOC100219113 or LOC100220978 or LOC100221364 or PLA2G4EL2 or PLA2G6 or LOC100222730 or 100224457 or PLA2G1B or LOC100224874 or LOC100227764 or PLA2G12B or PLA2G12A or PLA2G10 or LOC100230575 or PLA2G4F or PLB1 or LOC101233106

6. R07377, EC 2.7.8.-
   3-sn-phosphatidyl-L-serine + choline <=> a 1,2-diacyl-sn-glycero-3-phosphocholine + L-serine  (intracellular)
   Genes: PTDSS1

7. CDP-choline:1,2-diacyl-sn-glycerol cholinephosphotransferase, EC 2.7.8.2
   H(+) + a 1,2-diacyl-sn-glycero-3-phosphocholine + CMP <=> CDP-choline(1-) + 1,2-diacyl-sn-glycerol  (intracellular)
   Genes: CEPT1 or CHPT1

8. 1,2-diacyl-sn-glycerol 3-phosphate phosphohydrolase, EC 3.1.3.4, 3.1.3.81
   1,2-diacyl-sn-glycerol + phosphate <=> a 1,2-diacylglycerol-3-phosphate + H2O  (intracellular)
   Genes: PLPP1 or PLPP3 or LPIN2 or LPIN1 or DGKH or DGKD or DGKQ or DGKZ or LOC100227325 or DGKB or DGKE

9. ATP:1,2-diacylglycerol 3-phosphotransferase, EC 2.7.1.107
   H(+) + a 1,2-diacylglycerol-3-phosphate + ADP <=> ATP + 1,2-diacyl-sn-glycerol  (intracellular)
   Genes: DGKH or DGKD or DGKQ or DGKZ or LOC100227325 or DGKB or DGKE or PLPP1 or PLPP3 or LPIN2 or LPIN1

10. CDPethanolamine:1,2-diacylglycerol ethanolaminephosphotransferase, EC 2.7.8.1
   H(+) + CMP + sn-glycero-3-phosphoethanolamine zwitterion <=> CDP-ethanolamine(1-) + 1,2-diacyl-sn-glycerol  (intracellular)
   Genes: CEPT1 or 100229728 or SELENOI

11. CTP:1,2-diacyl-sn-glycerol 3-phosphotransferase, EC 2.7.1.174
   H(+) + a 1,2-diacylglycerol-3-phosphate + CDP <=> 1,2-diacyl-sn-glycerol + CTP(3-)  (intracellular)
   Genes: DGKH or DGKD or DGKQ or PLPP1 or DGKZ or PLPP3 or LOC100227325 or DGKB or DGKE or LPIN2 or LPIN1

12. CTP:choline-phosphate cytidylyltransferase, EC 2.7.7.15
   H(+) + choline phosphate + CTP(3-) <=> H(+) + diphosphate(3-) + CDP-choline(1-)  (intracellular)
   Genes: PCYT1B or PCYT1A

13. CTP:ethanolamine-phosphate cytidylyltransferase, EC 2.7.7.14
   H(+) + diphosphate(3-) + CDP-ethanolamine(1-) <=> H(+) + phosphoethanolamine + CTP(3-)  (intracellular)
   Genes: PCYT2

14. CTP:phosphatidate cytidyltransferase, EC 2.7.7.41
   H(+) + diphosphate(3-) + a CDP-diacylglycerol <=> H(+) + a 1,2-diacylglycerol-3-phosphate + CTP(3-)  (intracellular)
   Genes: CDS1 or CDS2

15. Phosphatidylcholine phosphatidohydrolase, EC 3.1.4.4
   H(+) + a 1,2-diacylglycerol-3-phosphate + choline <=> a 1,2-diacyl-sn-glycero-3-phosphocholine + H2O  (intracellular)
   Genes: PLD4 or PLD1

16. Phosphatidylcholine:sterol O-acyltransferase, EC 2.3.1.43
   steryl ester + 1-acylglycerophosphocholine <=> a 1,2-diacyl-sn-glycero-3-phosphocholine + Sterol  (intracellular)
   Genes: LCAT

17. S-Adenosyl-L-methionine:phosphatidyl-N-dimethylethanolamine N-methyltransferase, EC 2.1.1.16, 2.1.1.71
   H(+) + a 1,2-diacyl-sn-glycero-3-phosphocholine + S-adenosyl-L-homocysteine <=> S-adenosyl-L-methionine + phosphatidyl-N,N-dimethylethanolamine  (intracellular)
   Genes: PEMT

18. S-Adenosyl-L-methionine:phosphatidyl-N-methylethanolamine N-methyltransferase, EC 2.1.1.16, 2.1.1.71
   H(+) + S-adenosyl-L-homocysteine + phosphatidyl-N,N-dimethylethanolamine <=> S-adenosyl-L-methionine + phosphatidyl-N-methylethanolamine  (intracellular)
   Genes: PEMT

19. S-Adenosyl-L-methionine:phosphatidylethanolamine N-methyltransferase, EC 2.1.1.17
   H(+) + S-adenosyl-L-homocysteine + phosphatidyl-N-methylethanolamine <=> S-adenosyl-L-methionine + sn-glycero-3-phosphoethanolamine zwitterion  (intracellular)
   Genes: PEMT

20. L-1-phosphatidylethanolamine:L-serine phosphatidyltransferase, EC 2.7.8.29
   ethanolamine + 3-sn-phosphatidyl-L-serine <=> sn-glycero-3-phosphoethanolamine zwitterion + L-serine  (intracellular)
   Genes: PTDSS2 or PISD

21. Phosphatidylethanolamine phosphatidohydrolase, EC 3.1.4.4
   H2O + sn-glycero-3-phosphoethanolamine zwitterion <=> a 1,2-diacylglycerol-3-phosphate + ethanolamine  (intracellular)
   Genes: PLD4 or PLD1

22. ATP:ethanolamine O-phosphotransferase, EC 2.7.1.82
   H(+) + phosphoethanolamine + ADP <=> ethanolamine + ATP  (intracellular)
   Genes: ETNK1 or ETNK2 or CHKA

23. Phosphatidylethanolamine 2-acylhydrolase, EC 3.1.1.4
   H2O + sn-glycero-3-phosphoethanolamine zwitterion <=> H(+) + fatty acid anion + 1-acyl-sn-glycero-3-phosphoethanolamine  (intracellular)
   Genes: PLA2G4A or LOC100218133 or LOC100219113 or LOC100220978 or LOC100221364 or PLA2G4EL2 or PLA2G6 or LOC100222730 or 100224457 or PLA2G1B or LOC100224874 or LOC100227764 or PLA2G12B or PLA2G12A or PLA2G10 or LOC100230575 or PLA2G4F or PLB1 or LOC101233106

24. 1-Acyl-sn-glycero-3-phosphoethanolamine aldehydohydrolase, EC 3.1.1.5
   H2O + 1-acyl-sn-glycero-3-phosphoethanolamine <=> H(+) + sn-glycero-3-phosphoethanolamine zwitterion + fatty acid anion  (intracellular)
   Genes: PNPLA7 or LYPLA1 or PLB1

25. L-2-Lysophosphatidylethanolamine aldehydohydrolase, EC 3.1.1.5
   H2O + 2-acyl-sn-glycero-3-phosphoethanolamine <=> sn-glycero-3-phosphoethanolamine zwitterion + fatty acid anion  (intracellular)
   Genes: PNPLA7 or LYPLA2 or PLB1

26. R02744, EC 3.1.1.5
   H2O + 2-acylglycerophosphocholine <=> H(+) + L-alpha-glycerophosphocholine + fatty acid anion  (intracellular)
   Genes: PNPLA7 or LYPLA2 or PLB1

27. 1-Acyl-sn-glycero-3-phosphocholine acylhydrolase, EC 3.1.1.4, 3.1.1.5
   H2O + 1-acylglycerophosphocholine <=> L-alpha-glycerophosphocholine + fatty acid anion  (intracellular)
   Genes: PNPLA7 or LYPLA1 or PLA2G15 or PLB1

28. Acyl-CoA:1-acyl-sn-glycero-3-phosphoethanolamine O-acyltransferase, EC 2.3.1.23, 2.3.1.51
   CoA + sn-glycero-3-phosphoethanolamine zwitterion <=> acyl-CoA + 1-acyl-sn-glycero-3-phosphoethanolamine  (intracellular)
   Genes: MBOAT2 or LPCAT3 or MBOAT1 or LPCAT3

29. acyl-CoA:1-acyl-sn-glycero-3-phosphoinositol O-acyltransferase, EC 2.3.1.-, 2.3.1.51
   CoA + a 1-phosphatidyl-1D-myo-inositol <=> acyl-CoA + 1-acylglycerophosphoinositol  (intracellular)
   Genes: AGPAT4 or AGPAT3 or 101233539

30. acyl-CoA:1-acyl-sn-glycero-3-phosphoglycerol O-acyltransferase, EC 2.3.1.-, 2.3.1.51
   CoA + sn-glycerol 3-phosphate(2-) <=> acyl-CoA + 1-acyl-sn-glycero-3-phosphoglycerol  (intracellular)
   Genes: LPCAT2 or LPCAT1 or LPGAT1

31. acyl-CoA:1-acyl-sn-glycero-3-phosphoserine O-acyltransferase, EC 2.3.1.-, 2.3.1.51
   CoA + 3-sn-phosphatidyl-L-serine <=> 1-acyl-sn-glycero-3-phosphoserine + acyl-CoA  (intracellular)
   Genes: MBOAT2 or LPCAT3 or MBOAT1 or LPCAT3

32. Phsophatidyl-L-serine carboxy-lyase, EC 4.1.1.65
   H(+) + 3-sn-phosphatidyl-L-serine <=> CO(2) + sn-glycero-3-phosphoethanolamine zwitterion  (intracellular)
   Genes: PISD or PTDSS2

33. sn-Glycerol-3-phosphate:NAD+ 2-oxidoreductase, EC 1.1.1.261, 1.1.1.8, 1.1.1.94
   H(+) + NADH(2-) + glycerone phosphate <=> sn-glycerol 3-phosphate(2-) + NAD(+)  (intracellular)
   Genes: GPD1L or LOC100219837 or 100225600

34. sn-Glycerol-3-phosphate:(acceptor) 2-oxidoreductase, EC 1.1.5.3, 1.1.99.5
   H(+) + sn-glycerol 3-phosphate(2-) + FAD <=> H(+) + FADH2 + glycerone phosphate  (intracellular)
   Genes: GPD2

35. CDPglycerol phosphoglycerohydrolase, EC 3.6.1.16
   H2O + CDP-glycerol(2-) <=> 2 H(+) + CMP + sn-glycerol 3-phosphate(2-)  (intracellular)
   Genes: ADPRM

36. CDP-diacylglycerol:sn-glycerol-3-phosphate 3-phosphatidyltransferase, EC 2.7.8.5
   H(+) + CMP + 3-(3-sn-phosphatidyl)-sn-glycerol 1-phosphate <=> a CDP-diacylglycerol + sn-glycerol 3-phosphate(2-)  (intracellular)
   Genes: PGS1

37. CDP-diacylglycerol:phosphatidylglycerol 3-phosphatidyltransferase, EC 2.7.8.-, 2.7.8.5
   H(+) + CMP + a cardiolipin <=> a CDP-diacylglycerol + sn-glycerol 3-phosphate(2-)  (intracellular)
   Genes: CRLS1

38. R07390, EC 2.7.8.-
   alditol + a cardiolipin <=> 2 sn-glycerol 3-phosphate(2-)  (intracellular)
   Genes: CRLS1

39. ATP:choline phosphotransferase, EC 2.7.1.32
   H(+) + choline phosphate + ADP <=> ATP + choline  (intracellular)
   Genes: CHKA

40. Acetyl-CoA:choline O-acetyltransferase, EC 2.3.1.6
   CoA + acetylcholine <=> acetyl-CoA(4-) + choline  (intracellular)
   Genes: CHAT

41. Phosphocholine phosphohydrolase, EC 2.7.7.15, 3.1.3.75
   H2O + choline phosphate <=> phosphate + choline  (intracellular)
   Genes: CHKA

Genes: PLPP1, PLPP3, LPIN2, LPIN1, DGKH, DGKD, DGKQ, DGKZ, LOC100227325, DGKB, DGKE, MBOAT2, 100225268, AGPAT4, AGPAT2, MBOAT1, AGPAT3, GPAT4, GPAM, PTDSS2, PISD, PTDSS1, GNPAT, LPCAT2, LPCAT1, LPCAT3, CEPT1, CHPT1, PCYT1B, PCYT1A, CHKA, CHAT, PCYT2, ETNK1, ETNK2, PLA2G4A, LOC100218133, LOC100219113, LOC100220978, LOC100221364, PLA2G4EL2, PLA2G6, LOC100222730, 100224457, PLA2G1B, LOC100224874, LOC100227764, PLA2G12B, PLA2G12A, PLA2G10, LOC100230575, PLA2G4F, PLB1, LOC101233106, PLD4, PLD1, GPD1L, LOC100219837, 100225600, GPD2, LCAT, 100229728, SELENOI, PNPLA7, LYPLA1, LYPLA2, CDS1, CDS2, ADPRM, PLA2G15, PEMT, PGS1, CRLS1, 101233539, LPGAT1

Subsystem: Glycerophospholipid metabolism